Glycerophospholipid metabolism - Actibacterium sp. EMB200-NS6
KEGG pathway con00564
Organism: Actibacterium sp. EMB200-NS6 (Prokaryotes > Bacteria > Alphaproteobacteria > Actibacterium)
Projected from a reference pathway through KEGG orthologs, so not all of it need apply to this organism.
Only part of this genome's gene assignments is listed here.
Class: Metabolism > Lipid metabolism

Reactions
* Phosphatidate => CDP-diacylglycerol. CTP + Phosphatidate <=> Diphosphate + CDP-diacylglycerol (R01799, EC 2.7.7.41). Catalysed by phosphatidate cytidylyltransferase: TQ29_08545.
* sn-Glycero-3-phosphocholine => sn-Glycerol 3-phosphate + Choline. sn-Glycero-3-phosphocholine + H2O <=> Choline + sn-Glycerol 3-phosphate (R01030, EC 3.1.4.46). Catalysed by glycerophosphoryl diester phosphodiesterase: TQ29_06930, TQ29_11380.
* sn-Glycerol 3-phosphate <=> Glycerone phosphate. sn-Glycerol 3-phosphate + NAD+ <=> Glycerone phosphate + NADH + H+ (R00842, EC 1.1.1.94). Catalysed by glycerol-3-phosphate dehydrogenase (NAD(P)+): TQ29_00030, TQ29_03625.
* 1-Acyl-sn-glycerol 3-phosphate => Phosphatidate. Phosphatidate + CoA <=> 1-Acyl-sn-glycerol 3-phosphate + Acyl-CoA (R02241, EC 2.3.1.51). Catalysed by 1-acyl-sn-glycerol-3-phosphate acyltransferase: TQ29_15175.
* sn-Glycerol 3-phosphate <=> Glycerone phosphate. sn-Glycerol 3-phosphate + NADP+ <=> Glycerone phosphate + NADPH + H+ (R00844, EC 1.1.1.94). Catalysed by glycerol-3-phosphate dehydrogenase (NAD(P)+): TQ29_00030, TQ29_03625.
* sn-Glycerol 3-phosphate <=> Glycerone phosphate. sn-Glycerol 3-phosphate + FAD <=> Glycerone phosphate + FADH2 (R00848, EC 1.1.5.3). Catalysed by glycerol-3-phosphate dehydrogenase: TQ29_04990, TQ29_09855.
* sn-Glycerol 3-phosphate => 1-Acyl-sn-glycerol 3-phosphate. Acyl phosphate + sn-Glycerol 3-phosphate <=> 1-Acyl-sn-glycerol 3-phosphate + Orthophosphate (R12241, EC 2.3.1.275). Catalysed by acyl phosphate:glycerol-3-phosphate acyltransferase: TQ29_15365.
* Ethanolamine <=> Acetaldehyde. Ethanolamine <=> Acetaldehyde + Ammonia (R00749, EC 4.3.1.7). Catalysed by ethanolamine ammonia-lyase large subunit: TQ29_03500; ethanolamine ammonia-lyase small subunit: TQ29_03495.
* sn-Glycero-3-phosphoethanolamine => Ethanolamine + sn-Glycerol 3-phosphate. sn-Glycero-3-phosphoethanolamine + H2O <=> Ethanolamine + sn-Glycerol 3-phosphate (R01470, EC 3.1.4.46). Catalysed by glycerophosphoryl diester phosphodiesterase: TQ29_06930, TQ29_11380.
* CDP-diacylglycerol => Phosphatidylglycerophosphate. CDP-diacylglycerol + sn-Glycerol 3-phosphate <=> CMP + Phosphatidylglycerophosphate (R01801, EC 2.7.8.5). Catalysed by CDP-diacylglycerol---glycerol-3-phosphate 3-phosphatidyltransferase: TQ29_15425.
* Phosphatidylglycerophosphate => Phosphatidylglycerol. Phosphatidylglycerophosphate + H2O <=> Phosphatidylglycerol + Orthophosphate (R02029, EC 3.1.3.27). Catalysed by phosphatidylglycerophosphatase A: TQ29_09025.

Other genes on the map
* TQ29_13300: hydrolase [K01048; EC 3.1.1.5]
